Hormone signaling - Fusarium venenatum
KEGG pathway fvn04081
Organism: Fusarium venenatum (Eukaryotes > Fungi > Ascomycetes > Sordariomycetes)
Projected from a reference pathway through KEGG orthologs, so not all of it need apply to this organism.
Class: Environmental Information Processing > Signaling molecules and interaction

## Interactions and regulation (reference wiring, genes placed by orthology)
  3',5'-Cyclic AMP activates FVRRES_05373 [PKA]/FVRRES_12047 [PKA].
  FVRRES_07159 [GNB1] activates FVRRES_07496 [RHOA].

## Genes
  FVRRES_07159: uncharacterized protein [K04536]
  FVRRES_05373: uncharacterized protein [K04345; EC 2.7.11.11]
  FVRRES_12047: uncharacterized protein [K04345; EC 2.7.11.11]
  FVRRES_08681: uncharacterized protein [K04630]
  FVRRES_13106: uncharacterized protein [K04630]
  FVRRES_09199: uncharacterized protein [K14685]
  FVRRES_07496: uncharacterized protein [K04513]
  FVRRES_00187: uncharacterized protein [K07297]
  FVRRES_01335: uncharacterized protein [K07297]
  FVRRES_07090: uncharacterized protein [K07297]
